Pathway: Carbon fixation in photosynthetic organisms - Serratia proteamaculans
KEGG pathway spe00710
Organism: Serratia proteamaculans (Prokaryotes > Bacteria > Enterobacteria > Serratia)
The steps and any description are KEGG's general ones. This genome's genes are matched to them by orthology.
Class: Metabolism > Energy metabolism

[CAM (Crassulacean acid metabolism), dark (module M00168, complete in this genome)]
(1) Phosphoenolpyruvate + CO2 => Oxaloacetate. Orthophosphate + Oxaloacetate <=> H2O + Phosphoenolpyruvate + CO2 (R00345, EC 4.1.1.31). Catalysed by phosphoenolpyruvate carboxylase: Spro_4783.
(2) Oxaloacetate => (S)-Malate. (S)-Malate + NAD+ <=> Oxaloacetate + NADH + H+ (R00342, EC 1.1.1.37). Catalysed by malate dehydrogenase: Spro_0469.

[Reductive pentose phosphate cycle (Calvin cycle) (module M00165, partly present)]
(1) CO2 + D-Ribulose 1,5-bisphosphate => 3-Phospho-D-glycerate. Reaction R00024. No gene is listed for this step.
(2) 3-Phospho-D-glycerate => 3-Phospho-D-glyceroyl phosphate. ATP + 3-Phospho-D-glycerate <=> ADP + 3-Phospho-D-glyceroyl phosphate (R01512, EC 2.7.2.3). Catalysed by phosphoglycerate kinase: Spro_3945.
(3) 3-Phospho-D-glyceroyl phosphate => D-Glyceraldehyde 3-phosphate. D-Glyceraldehyde 3-phosphate + Orthophosphate + NAD+ <=> 3-Phospho-D-glyceroyl phosphate + NADH + H+ (R01061, EC 1.2.1.12). Catalysed by glyceraldehyde 3-phosphate dehydrogenase (phosphorylating): Spro_2728, Spro_3119.
(4) D-Glyceraldehyde 3-phosphate <=> Glycerone phosphate (R01015, EC 5.3.1.1). Catalysed by triosephosphate isomerase (TIM): Spro_4805.
(5) D-Glyceraldehyde 3-phosphate + Glycerone phosphate => D-Fructose 1,6-bisphosphate. D-Fructose 1,6-bisphosphate <=> Glycerone phosphate + D-Glyceraldehyde 3-phosphate (R01068, EC 4.1.2.13). Catalysed by fructose-bisphosphate aldolase, class II: Spro_1033, Spro_2255, Spro_3944; fructose-bisphosphate aldolase, class I: Spro_3568.
(6) D-Fructose 1,6-bisphosphate => D-Fructose 6-phosphate. D-Fructose 1,6-bisphosphate + H2O <=> D-Fructose 6-phosphate + Orthophosphate (R00762, EC 3.1.3.11). Catalysed by fructose-1,6-bisphosphatase II: Spro_4799; fructose-1,6-bisphosphatase I: Spro_0464.
(7) D-Fructose 6-phosphate + D-Glyceraldehyde 3-phosphate <=> D-Erythrose 4-phosphate + D-Xylulose 5-phosphate (R01067, EC 2.2.1.1). Catalysed by transketolase: Spro_3480, Spro_3954.
(8) D-Erythrose 4-phosphate + Glycerone phosphate => Sedoheptulose 1,7-bisphosphate. Sedoheptulose 1,7-bisphosphate <=> Glycerone phosphate + D-Erythrose 4-phosphate (R01829, EC 4.1.2.13). Catalysed by fructose-bisphosphate aldolase, class II: Spro_1033, Spro_2255, Spro_3944; fructose-bisphosphate aldolase, class I: Spro_3568.
(9) From the product of step 7: D-Erythrose 4-phosphate + D-Fructose 6-phosphate => Sedoheptulose 7-phosphate + D-Glyceraldehyde 3-phosphate. Sedoheptulose 7-phosphate + D-Glyceraldehyde 3-phosphate <=> D-Erythrose 4-phosphate + D-Fructose 6-phosphate (R08575, EC 2.2.1.2). Catalysed by transaldolase: Spro_0688, Spro_3479.
(10) From the product of step 8: Sedoheptulose 1,7-bisphosphate => Sedoheptulose 7-phosphate. Reaction R01845. No gene is listed for this step.
(11) Sedoheptulose 7-phosphate + D-Glyceraldehyde 3-phosphate <=> D-Ribose 5-phosphate + D-Xylulose 5-phosphate (R01641, EC 2.2.1.1). Catalysed by transketolase: Spro_3480, Spro_3954.
(12) D-Ribose 5-phosphate <=> D-Ribulose 5-phosphate (R01056, EC 5.3.1.6). Catalysed by ribose 5-phosphate isomerase A: Spro_3924.
(13) From the product of step 11: D-Xylulose 5-phosphate => D-Ribulose 5-phosphate. D-Ribulose 5-phosphate <=> D-Xylulose 5-phosphate (R01529, EC 5.1.3.1). Catalysed by ribulose-phosphate 3-epimerase: Spro_4601.
(14) D-Ribulose 5-phosphate => D-Ribulose 1,5-bisphosphate. ATP + D-Ribulose 5-phosphate <=> ADP + D-Ribulose 1,5-bisphosphate (R01523, EC 2.7.1.19). Catalysed by phosphoribulokinase: Spro_4578.

[Further reactions]
Oxaloacetate => Phosphoenolpyruvate. ATP + Oxaloacetate <=> ADP + Phosphoenolpyruvate + CO2 (R00341, EC 4.1.1.49). Catalysed by phosphoenolpyruvate carboxykinase (ATP): Spro_2098, Spro_4617.
(S)-Malate <=> Pyruvate + CO2. (S)-Malate + NADP+ <=> Pyruvate + CO2 + NADPH + H+ (R00216, EC 1.1.1.40). Catalysed by malate dehydrogenase (oxaloacetate-decarboxylating)(NADP+): Spro_3472.

[Compounds on the reference map, across all species]
H2O; CO2; Pyruvate; Oxaloacetate; L-Alanine; L-Aspartate; Phosphoenolpyruvate; D-Fructose 6-phosphate; Glycerone phosphate; D-Ribose 5-phosphate; D-Glyceraldehyde 3-phosphate; (S)-Malate; 3-Phospho-D-glycerate; D-Ribulose 5-phosphate; D-Xylulose 5-phosphate; 3-Phospho-D-glyceroyl phosphate; D-Erythrose 4-phosphate; D-Fructose 1,6-bisphosphate; Sedoheptulose 1,7-bisphosphate; D-Ribulose 1,5-bisphosphate; Sedoheptulose 7-phosphate

[Modules complete in this genome]
CAM (Crassulacean acid metabolism), dark (M00168)

[Related pathways]
Glycolysis / Gluconeogenesis; Phenylalanine, tyrosine and tryptophan biosynthesis; Glyoxylate and dicarboxylate metabolism; Other carbon fixation pathways
